MapMan bin: Cell cycle organisation > cytokinesis > phragmoplast microtubule organization
Species: Tripterygium wilfordii
Database: MapMan bin assignment (PLAZA 5.0)
Identifier: 13.4.3
Parent bin: Cell cycle organisation > cytokinesis
Child terms with annotated genes: Cell cycle organisation > cytokinesis > phragmoplast microtubule organization > microtubule plus-end-tracking protein (EB1) (3); Cell cycle organisation > cytokinesis > phragmoplast microtubule organization > Kinesin-12-regulating protein kinase (TIO) (1); Cell cycle organisation > cytokinesis > phragmoplast microtubule organization > protein kinase (RUK) (2); Cell cycle organisation > cytokinesis > phragmoplast microtubule organization > microtubule-based motor protein (Kinesin-10) (2); Cell cycle organisation > cytokinesis > phragmoplast microtubule organization > microtubule-associated protein (MAP65-3) (2); Cell cycle organisation > cytokinesis > phragmoplast microtubule organization > microtubule-associated protein (MAP65-2) (3); Cell cycle organisation > cytokinesis > phragmoplast microtubule organization > phragmoplast integrity regulator (Kinesin-12) (4)

Cell cycle organisation > cytokinesis > phragmoplast microtubule organization > microtubule plus-end-tracking protein (EB1) (3):
- TWI60G1395
- TWI73G0726
- TWI81G0695

Cell cycle organisation > cytokinesis > phragmoplast microtubule organization > Kinesin-12-regulating protein kinase (TIO) (1):
- TWI60G0235

Cell cycle organisation > cytokinesis > phragmoplast microtubule organization > protein kinase (RUK) (2):
TWI09G1497 TWI73G0666

Cell cycle organisation > cytokinesis > phragmoplast microtubule organization > microtubule-based motor protein (Kinesin-10) (2):
- TWI09G1259
- TWI53G1853

Cell cycle organisation > cytokinesis > phragmoplast microtubule organization > microtubule-associated protein (MAP65-3) (2):
- TWI23G0479
- TWI39G1058

Cell cycle organisation > cytokinesis > phragmoplast microtubule organization > microtubule-associated protein (MAP65-2) (3):
TWI38G1283, TWI38G1425, TWI39G0703

Cell cycle organisation > cytokinesis > phragmoplast microtubule organization > phragmoplast integrity regulator (Kinesin-12) (4):
TWI79G1662, TWI79G0871, TWI73G0460, TWI75G1145
